Organism: Frateuria aurantia DSM 6220. Proteins placed by automatic annotation (unreviewed entries).

Sub-pathway: phosphatidylglycerol from CDP-diacylglycerol
Step 2 of 2: phosphatidylglycerophosphatase (EC 3.1.3.27). Genes: Fraau_0457 (H8L4B1)
  a 1,2-diacyl-sn-glycero-3-phospho-(1'-sn-glycero-3'-phosphate) + H2O = a 1,2-diacyl-sn-glycero-3-phospho-(1'-sn-glycerol) + phosphate [RHEA:33751]

Pathway: phosphatidylglycerol biosynthesis (phospholipid metabolism) in Frateuria aurantia DSM 6220.
